Polypeptide chain elongation in Sphingobium herbicidovorans NBRC 16415

Class: Protein biosynthesis. Proteins placed by automatic annotation (unreviewed entries).

Other members. Genes: efp (BV98_001077, A0A086PCG8)
